# Arginine and proline metabolism - Salinispora tropica
KEGG pathway stp00330
Organism: Salinispora tropica (Prokaryotes > Bacteria > Actinomycetota > Salinispora)
Derived from the reference map by orthology, which does not show that the pathway is active here.
Class: Metabolism > Amino acid metabolism

[Proline metabolism (module M00972, complete in this genome)]
1) L-Ornithine <=> L-Glutamate 5-semialdehyde. L-Ornithine + 2-Oxoglutarate <=> L-Glutamate 5-semialdehyde + L-Glutamate (R00667, EC 2.6.1.13). Catalysed by ornithine--oxo-acid transaminase: Strop_3677.
2) L-Glutamate 5-semialdehyde <=> (S)-1-Pyrroline-5-carboxylate. L-Glutamate 5-semialdehyde <=> (S)-1-Pyrroline-5-carboxylate + H2O (R03314). Non-enzymatic.
3) (S)-1-Pyrroline-5-carboxylate <=> L-Proline. L-Proline + NAD+ <=> (S)-1-Pyrroline-5-carboxylate + NADH + H+ (R01248, EC 1.5.1.2). Catalysed by pyrroline-5-carboxylate reductase: Strop_3266. Alternatively: L-Proline + NADP+ <=> (S)-1-Pyrroline-5-carboxylate + NADPH + H+ (R01251, EC 1.5.1.2). Catalysed by pyrroline-5-carboxylate reductase: Strop_3266.
4) L-Proline => (S)-1-Pyrroline-5-carboxylate. L-Proline + Quinone <=> (S)-1-Pyrroline-5-carboxylate + Hydroquinone (R01253, EC 1.5.5.2). Catalysed by proline dehydrogenase: Strop_0342.

[Proline biosynthesis, glutamate => proline (module M00015, complete in this genome)]
1) L-Glutamate => L-Glutamyl 5-phosphate. ATP + L-Glutamate <=> ADP + L-Glutamyl 5-phosphate (R00239, EC 2.7.2.11). Catalysed by glutamate 5-kinase: Strop_0386.
2) L-Glutamyl 5-phosphate => L-Glutamate 5-semialdehyde. L-Glutamate 5-semialdehyde + Orthophosphate + NADP+ <=> L-Glutamyl 5-phosphate + NADPH + H+ (R03313, EC 1.2.1.41). Catalysed by glutamate-5-semialdehyde dehydrogenase: Strop_0385, Strop_0676.
3) L-Glutamate 5-semialdehyde <=> (S)-1-Pyrroline-5-carboxylate. L-Glutamate 5-semialdehyde <=> (S)-1-Pyrroline-5-carboxylate + H2O (R03314). Non-enzymatic.
4) (S)-1-Pyrroline-5-carboxylate <=> L-Proline. Reaction R01251 (Strop_3266), as in step 3 of module M00972.

[Polyamine biosynthesis, arginine => ornithine => putrescine (module M00134, partly present)]
1) L-Arginine => L-Ornithine. L-Arginine + H2O <=> L-Ornithine + Urea (R00551, EC 3.5.3.1). Catalysed by arginase: Strop_3606. Alternatively: L-Arginine + 2 H2O <=> L-Ornithine + CO2 + 2 Ammonia (R13308, EC 3.5.3.27). Catalysed by arginine dihydrolase: Strop_3676, Strop_4529.
2) L-Ornithine => Putrescine. Reaction R00670. No gene is listed for this step.

[Further reactions]
  N4-Acetylaminobutanal => 4-Acetamidobutanoate. N4-Acetylaminobutanal + NAD+ + H2O <=> 4-Acetamidobutanoate + NADH + H+ (R05050, EC 1.2.1.3). Catalysed by aldehyde dehydrogenase (NAD+): Strop_0078, Strop_0827, Strop_2603, Strop_2840.
  L-Glutamate 5-semialdehyde => L-Glutamate. L-Glutamate 5-semialdehyde + NADP+ + H2O <=> L-Glutamate + NADPH + H+ (R13148, EC 1.2.1.88). Catalysed by 1-pyrroline-5-carboxylate dehydrogenase: Strop_0978.
  4-Guanidinobutanamide => 4-Guanidinobutanoate. 4-Guanidinobutanamide + H2O <=> 4-Guanidinobutanoate + Ammonia (R03180, EC 3.5.1.4). Catalysed by amidase: Strop_0921, Strop_3411, Strop_3520.
  4-Aminobutyraldehyde => 4-Aminobutanoate. 4-Aminobutyraldehyde + NADP+ + H2O <=> 4-Aminobutanoate + NADPH + H+ (R01986, EC 1.2.1.3). Catalysed by aldehyde dehydrogenase (NAD+): Strop_0078, Strop_0827, Strop_2603, Strop_2840.
  4-Aminobutyraldehyde => 4-Aminobutanoate. 4-Aminobutyraldehyde + NAD+ + H2O <=> 4-Aminobutanoate + NADH + H+ (R02549, EC 1.2.1.3). Catalysed by aldehyde dehydrogenase (NAD+): Strop_0078, Strop_0827, Strop_2603, Strop_2840.
  L-Glutamate 5-semialdehyde => L-Glutamate. L-Glutamate 5-semialdehyde + NAD+ + H2O <=> L-Glutamate + NADH + H+ (R00245, EC 1.2.1.88). Catalysed by 1-pyrroline-5-carboxylate dehydrogenase: Strop_0978.
  (S)-1-Pyrroline-5-carboxylate => L-Glutamate. (S)-1-Pyrroline-5-carboxylate + NAD+ + 2 H2O <=> L-Glutamate + NADH + H+ (R00707, EC 1.2.1.88). Catalysed by 1-pyrroline-5-carboxylate dehydrogenase: Strop_0978.
  L-1-Pyrroline-3-hydroxy-5-carboxylate => Hydroxyproline. Hydroxyproline + NAD+ <=> L-1-Pyrroline-3-hydroxy-5-carboxylate + NADH + H+ (R03291, EC 1.5.1.2). Catalysed by pyrroline-5-carboxylate reductase: Strop_3266.
  L-1-Pyrroline-3-hydroxy-5-carboxylate => Hydroxyproline. Hydroxyproline + NADP+ <=> L-1-Pyrroline-3-hydroxy-5-carboxylate + NADPH + H+ (R03293, EC 1.5.1.2). Catalysed by pyrroline-5-carboxylate reductase: Strop_3266.
  L-4-Hydroxyglutamate semialdehyde => L-erythro-4-Hydroxyglutamate. L-erythro-4-Hydroxyglutamate + NADH + H+ <=> L-4-Hydroxyglutamate semialdehyde + NAD+ + H2O (R05051, EC 1.2.1.88). Catalysed by 1-pyrroline-5-carboxylate dehydrogenase: Strop_0978.
  L-erythro-4-Hydroxyglutamate => (4R)-4-Hydroxy-2-oxoglutarate. L-erythro-4-Hydroxyglutamate + 2-Oxoglutarate <=> (4R)-4-Hydroxy-2-oxoglutarate + L-Glutamate (R05052, EC 2.6.1.1). Catalysed by aspartate aminotransferase: Strop_2772.
  L-1-Pyrroline-3-hydroxy-5-carboxylate => L-erythro-4-Hydroxyglutamate. L-1-Pyrroline-3-hydroxy-5-carboxylate + NAD+ + 2 H2O <=> L-erythro-4-Hydroxyglutamate + NADH + H+ (R04444, EC 1.2.1.88). Catalysed by 1-pyrroline-5-carboxylate dehydrogenase: Strop_0978.
  L-1-Pyrroline-3-hydroxy-5-carboxylate => L-erythro-4-Hydroxyglutamate. L-1-Pyrroline-3-hydroxy-5-carboxylate + NADP+ + 2 H2O <=> L-erythro-4-Hydroxyglutamate + NADPH + H+ (R04445, EC 1.2.1.88). Catalysed by 1-pyrroline-5-carboxylate dehydrogenase: Strop_0978.
  Peptide => L-Proline. Peptide + H2O <=> L-Proline + Peptide (R00135, EC 3.4.11.5). Catalysed by proline iminopeptidase: Strop_2620.

[Modules complete in this genome]
  Proline biosynthesis, glutamate => proline (M00015)
  Proline degradation, proline => glutamate (M00970)
  Proline metabolism (M00972)
